Iron-sulfur cluster biosynthesis in Clostridium porci

Class: Cofactor biosynthesis. Proteins placed by automatic annotation (unreviewed entries).

Member: cysteine desulfurase (EC 2.8.1.7). Genes: nifS (FYJ39_03235, A0A7X2TBB0)
  (sulfur carrier)-H + L-cysteine = (sulfur carrier)-SH + L-alanine [RHEA:43892]
